L-lysine biosynthesis via DAP pathway in Candidatus Kinetoplastidibacterium kentomonadis

Class: Amino-acid biosynthesis. Proteins placed by automatic annotation (unreviewed entries).

Sub-pathway: (S)-tetrahydrodipicolinate from L-aspartate
Step 1 of 4: aspartate kinase (EC 2.7.2.4). Genes: CKSOR_00168 (A0A3S7J9F6)
  L-aspartate + ATP = 4-phospho-L-aspartate + ADP [RHEA:23776]
Step 2 of 4: aspartate-semialdehyde dehydrogenase (EC 1.2.1.11). Genes: asd (CKSOR_00213, A0A3Q8ERD7)
  L-aspartate 4-semialdehyde + phosphate + NADP(+) = 4-phospho-L-aspartate + NADPH + H(+) [RHEA:24284]
Step 3 of 4: 4-hydroxy-tetrahydrodipicolinate synthase (EC 4.3.3.7). Genes: dapA (CKSOR_00157, A0A3S7J9F0)
  L-aspartate 4-semialdehyde + pyruvate = (2S,4S)-4-hydroxy-2,3,4,5-tetrahydrodipicolinate + H2O + H(+) [RHEA:34171]
Step 4 of 4: 4-hydroxy-tetrahydrodipicolinate reductase (EC 1.17.1.8). Genes: dapB (CKSOR_00511, A0A3S7JAC5)
  (S)-2,3,4,5-tetrahydrodipicolinate + NADP(+) + H2O = (2S,4S)-4-hydroxy-2,3,4,5-tetrahydrodipicolinate + NADPH + H(+) [RHEA:35331]
  (S)-2,3,4,5-tetrahydrodipicolinate + NAD(+) + H2O = (2S,4S)-4-hydroxy-2,3,4,5-tetrahydrodipicolinate + NADH + H(+) [RHEA:35323]

Sub-pathway: LL-2,6-diaminopimelate from (S)-tetrahydrodipicolinate (succinylase route)
Step 1 of 3: 2,3,4,5-tetrahydropyridine-2,6-dicarboxylate N-succinyltransferase (EC 2.3.1.117). Genes: dapD (CKSOR_00228, A0A3S7J9K8)
  (S)-2,3,4,5-tetrahydrodipicolinate + succinyl-CoA + H2O = (S)-2-succinylamino-6-oxoheptanedioate + CoA [RHEA:17325]
Step 3 of 3: succinyl-diaminopimelate desuccinylase (EC 3.5.1.18). Genes: dapE (CKSOR_00227, A0A3S7J9K7)
  N-succinyl-(2S,6S)-2,6-diaminopimelate + H2O = (2S,6S)-2,6-diaminopimelate + succinate [RHEA:22608]

Sub-pathway: DL-2,6-diaminopimelate from LL-2,6-diaminopimelate
Step 1 of 1: diaminopimelate epimerase (EC 5.1.1.7). Genes: dapF (CKSOR_00649, A0A3Q8EUN8)
  (2S,6S)-2,6-diaminopimelate = meso-2,6-diaminopimelate [RHEA:15393]

Sub-pathway: L-lysine from DL-2,6-diaminopimelate
Step 1 of 1: diaminopimelate decarboxylase (EC 4.1.1.20). Genes: lysA (CKSOR_00667, A0A3S7JAR9)
  meso-2,6-diaminopimelate + H(+) = L-lysine + CO2 [RHEA:15101]
